# Methane metabolism - Adhaeribacter swui
KEGG pathway aswu00680
Organism: Adhaeribacter swui (Prokaryotes > Bacteria > Bacteroidota > Adhaeribacter)
The steps and any description are KEGG's general ones. This genome's genes are matched to them by orthology.
Class: Metabolism > Energy metabolism

Methane is metabolized principally by methanotrophs and methanogens in the global carbon cycle. Methanotrophs consume methane as the only source of carbon, while methanogens produce methane as a metabolic byproduct. Methylotrophs, which are microorganisms that can obtain energy for growth by oxidizing one-carbon compounds, such as methanol and methane, are situated between methanotrophs and methanogens. Methanogens can obtain energy for growth by converting a limited number of substrates to methane under anaerobic conditions. Three types of methanogenic pathways are known: CO2 to methane, methanol to methane, and acetate to methane. Methanogens use 2-mercaptoethanesulfonate (CoM; coenzyme M) as the terminal methyl carrier in methanogenesis and have four enzymes for CoM biosynthesis. Coenzyme B-Coenzyme M heterodisulfide reductase (Hdr), requiring for the final reaction steps of methanogenic pathway, is divided into two types: cytoplasmic HdrABC in most methanogens and membrane-bound HdrED in Methanosarcina species. In methanotrophs and methyltrophs methane is oxidized to form formaldehyde, which is at the diverging point for further oxidation to CO2 for energy source and assimilation for biosynthesis. There are three pathways that convert formaldehyde to C2 or C3 compounds: serine pathway, ribulose monophosphate pathway, and xylulose monophosphate pathway. The first two pathways are found in prokaryotes and the third is found in yeast. As a special case of methylotrophs, various amines can be used as carbon sources in trimethylamine metabolism.

## Coenzyme M biosynthesis (module M00358, partly present)
1. Phosphoenolpyruvate => (2R)-O-Phospho-3-sulfolactate. (2R)-O-Phospho-3-sulfolactate <=> Sulfite + Phosphoenolpyruvate (R07476, EC 4.4.1.19). Catalysed by phosphosulfolactate synthase: HUW51_10645.
2. (2R)-O-Phospho-3-sulfolactate => (2R)-3-Sulfolactate. (2R)-O-Phospho-3-sulfolactate + H2O <=> (2R)-3-Sulfolactate + Orthophosphate (R05789, EC 3.1.3.71). Catalysed by 2-phosphosulfolactate phosphatase: HUW51_19985.
3. (2R)-3-Sulfolactate => 3-Sulfopyruvate. (2R)-3-Sulfolactate + NAD+ <=> 3-Sulfopyruvate + NADH + H+ (R07136, EC 1.1.1.337, 1.1.1.37). Catalysed by malate dehydrogenase: mdh (HUW51_06375); L-2-hydroxycarboxylate dehydrogenase (NAD+): HUW51_03165.
4. 3-Sulfopyruvate => Sulfoacetaldehyde. Reaction R05774. No gene is listed for this step.
5. Sulfoacetaldehyde => Coenzyme M. Reaction R09153. No gene is listed for this step.

## Formaldehyde assimilation, ribulose monophosphate pathway (module M00345, partly present)
1. D-Ribulose 5-phosphate + Formaldehyde <=> D-arabino-Hex-3-ulose 6-phosphate (R05338, EC 4.1.2.43). Catalysed by 3-hexulose-6-phosphate synthase: HUW51_20280.
2. D-arabino-Hex-3-ulose 6-phosphate => D-Fructose 6-phosphate. Reaction R05339. No gene is listed for this step.
3. D-Fructose 6-phosphate => D-Fructose 1,6-bisphosphate. ATP + D-Fructose 6-phosphate <=> ADP + D-Fructose 1,6-bisphosphate (R00756, EC 2.7.1.11). Catalysed by 6-phosphofructokinase 1: pfkA (HUW51_12985); 6-phosphofructokinase 2: HUW51_22840.
4. D-Fructose 1,6-bisphosphate <=> D-Glyceraldehyde 3-phosphate. D-Fructose 1,6-bisphosphate <=> Glycerone phosphate + D-Glyceraldehyde 3-phosphate (R01068, EC 4.1.2.13). Catalysed by fructose-bisphosphate aldolase, class II: fbaA (HUW51_03470).

## Further reactions
- Glycine => L-Serine. 5,10-Methylenetetrahydrofolate + Glycine + H2O <=> Tetrahydrofolate + L-Serine (R00945, EC 2.1.2.1). Catalysed by glycine hydroxymethyltransferase: HUW51_07625.
- 2-Phospho-D-glycerate <=> Phosphoenolpyruvate. 2-Phospho-D-glycerate <=> Phosphoenolpyruvate + H2O (R00658, EC 4.2.1.11). Catalysed by enolase 1/2/3: eno (HUW51_00115), eno (HUW51_03180).
- Phosphoenolpyruvate => Oxaloacetate. Orthophosphate + Oxaloacetate <=> H2O + Phosphoenolpyruvate + CO2 (R00345, EC 4.1.1.31). Catalysed by phosphoenolpyruvate carboxylase: HUW51_21230.
- Oxaloacetate => (S)-Malate. (S)-Malate + NAD+ <=> Oxaloacetate + NADH + H+ (R00342, EC 1.1.1.37). Catalysed by malate dehydrogenase: mdh.
- Acetate <=> Acetyl phosphate. ATP + Acetate <=> ADP + Acetyl phosphate (R00315, EC 2.7.2.1). Catalysed by acetate kinase: HUW51_11005.
- Acetyl phosphate <=> Acetyl-CoA. Acetyl-CoA + Orthophosphate <=> CoA + Acetyl phosphate (R00230, EC 2.3.1.8). Catalysed by phosphate acetyltransferase: pta (HUW51_11000).
- Acetate <=> Acetyl-CoA. ATP + Acetate + CoA <=> AMP + Diphosphate + Acetyl-CoA (R00235, EC 6.2.1.1). Catalysed by acetyl-CoA synthetase: acs (HUW51_19920).
- 3-Phospho-D-glycerate => 3-Phosphonooxypyruvate. 3-Phospho-D-glycerate + NAD+ <=> 3-Phosphonooxypyruvate + NADH + H+ (R01513, EC 1.1.1.95). Catalysed by D-3-phosphoglycerate dehydrogenase / 2-oxoglutarate reductase: HUW51_05865, serA (HUW51_14315), HUW51_20730.
- L-Serine => 5,10-Methylenetetrahydromethanopterin. L-Serine + 5,6,7,8-Tetrahydromethanopterin <=> 5,10-Methylenetetrahydromethanopterin + Glycine + H2O (R09099, EC 2.1.2.1). Catalysed by glycine hydroxymethyltransferase: HUW51_07625.
- 2-Phospho-D-glycerate <=> 3-Phospho-D-glycerate (R01518, EC 5.4.2.11, 5.4.2.12). Catalysed by 2,3-bisphosphoglycerate-dependent phosphoglycerate mutase: HUW51_02180; 2,3-bisphosphoglycerate-independent phosphoglycerate mutase: HUW51_08550.

## Compounds on the reference map, across all species
CO2; Pyruvate; Acetyl-CoA; Acetate; Oxaloacetate; Glycine; Glyoxylate; Formate; L-Serine; Formaldehyde; Phosphoenolpyruvate; L-Tyrosine; D-Fructose 6-phosphate; Tetrahydrofolate; Glycerone phosphate; D-Glyceraldehyde 3-phosphate; Methanol; 5,10-Methylenetetrahydrofolate; (S)-Malate; Hydroxypyruvate; Glycerone; 3-Phospho-D-glycerate; D-Ribulose 5-phosphate; Methylamine; Acetyl phosphate; D-Xylulose 5-phosphate; CO; D-Glycerate; 2-Oxoadipate; D-Fructose 1,6-bisphosphate; Tyramine; Dimethylamine; Trimethylamine; Sulfoacetaldehyde; 2-Phospho-D-glycerate; Methanofuran; Coenzyme F420; Formylmethanofuran; O-Phospho-L-serine; S-Formylglutathione; N-Methyl-L-glutamate; Reduced coenzyme F420; Trimethylamine N-oxide; 5,6,7,8-Tetrahydromethanopterin; 5-Formyl-5,6,7,8-tetrahydromethanopterin; Methane; 3-Phosphonooxypyruvate; Coenzyme M; 2-(Methylthio)ethanesulfonate; 5,10-Methenyltetrahydromethanopterin; L-Malyl-CoA; 5,10-Methylenetetrahydromethanopterin; 5-Methyl-5,6,7,8-tetrahydromethanopterin; Coenzyme B; 5-Amino-6-(1-D-ribitylamino)uracil; Coenzyme M 7-mercaptoheptanoylthreonine-phosphate heterodisulfide; 3-Sulfopyruvate; D-arabino-Hex-3-ulose 6-phosphate; (2R)-O-Phospho-3-sulfolactate; (2R)-3-Sulfolactate; S-(Hydroxymethyl)glutathione; (R)-(Homo)2-citrate; 2-Oxopimelate; 2-Oxosuberate; 7-Oxoheptanoic acid; 7-Mercaptoheptanoic acid; 7-Mercaptoheptanoylthreonine; (-)-threo-Iso(homo)2-citrate; (R)-(Homo)3-citrate; (-)-threo-Iso(homo)3-citrate; 5-Methyl-H4SPT; Tetrahydrosarcinapterin; Coenzyme F420-3; Coenzyme F420-1; Coenzyme F420-0; 7,8-Didemethyl-8-hydroxy-5-deazariboflavin; (2S)-Lactyl-2-diphospho-5'-guanosine; (2S)-2-Phospholactate; cis-(Homo)2-aconitate; cis-(Homo)3-aconitate; gamma-Glutamyltyramine; (5-Formylfuran-3-yl)methyl phosphate; [5-(Aminomethyl)furan-3-yl]methyl phosphate; [5-(Aminomethyl)furan-3-yl]methyl diphosphate; (4-{4-[2-(gamma-L-Glutamylamino)ethyl]phenoxymethyl}furan-2-yl)methanamine; 5-Amino-5-(4-hydroxybenzyl)-6-(D-ribitylimino)-5,6-dihydrouracil; Dehydro coenzyme F420-0; Enolpyruvoyl-2-diphospho-5'-guanosine

## Related pathways
- Glycolysis / Gluconeogenesis; Pentose phosphate pathway; Glycine, serine and threonine metabolism; Lysine biosynthesis; Glyoxylate and dicarboxylate metabolism; Other carbon fixation pathways; Riboflavin metabolism; Folate biosynthesis; Nitrogen metabolism; Sulfur metabolism
